Valine, leucine and isoleucine degradation in Oceanobacillus iheyensis HTE831
Subsystem of EMBL GEMs Oceanobacillus iheyensis HTE831, a genome-scale metabolic model of Oceanobacillus iheyensis HTE831. It holds 7 reactions and 9 genes.
The model file names no subsystems; reactions are grouped by the subsystem or pathway that their identifiers have in BiGG, VMH, KEGG or MetaCyc, so a group may be only a fragment of its pathway.

1. 3-hydroxyacyl-CoA dehydratase (3-hydroxyisobutyryl-CoA) (mitochondria) (ECOAH12), EC 4.2.1.17
   H2O + 2-Methylprop-2-enoyl-CoA => (S)-3-Hydroxyisobutyryl-CoA  (cytosol)

2. 2 Methylprop 2 enoyl CoA  2 Methylbut 2 enoyl CoA (ECOAH9ir), EC 4.2.1.17
   H2O + Trans-2-Methylbut-2-enoyl-CoA <=> (S)-3-Hydroxy-2-methylbutyryl-CoA  (cytosol)
   Genes: WP_011066099.1 or WP_011066514.1

3. 3 hydroxyacyl CoA dehydrogenase  2 Methylacetoacetyl CoA (HACD9), EC 1.1.1.35
   NAD+ + (S)-3-Hydroxy-2-methylbutyryl-CoA <=> H+ + NADH + 2-Methyl-3-acetoacetyl-CoA  (cytosol)
   Genes: WP_011066785.1

4. 2-Methylacetyl-CoA thiolase (MACCOAT), EC 2.3.1.9
   CoA + 2-Methyl-3-acetoacetyl-CoA => Acetyl-CoA + Propanoyl-CoA  (cytosol)
   Genes: WP_011066784.1 or WP_041544296.1

5. 2-oxoisovalerate dehydrogenase (acylating; 4-methyl-2-oxopentaoate) (OIVD1r), EC 1.2.1.25
   4-Methyl-2-oxopentanoate + CoA + NAD+ => CO2 + NADH + Isovaleryl-CoA  (cytosol)
   Genes: WP_011066260.1 and WP_011066261.1 and WP_011066262.1 and WP_011066263.1

6. 2-oxoisovalerate dehydrogenase (acylating; 3-methyl-2-oxobutanoate) (OIVD2), EC 1.2.1.25
   3-Methyl-2-oxobutanoate + CoA + NAD+ => CO2 + NADH + Isobutyryl-CoA  (cytosol)
   Genes: WP_011066260.1 and WP_011066261.1 and WP_011066262.1 and WP_011066263.1

7. 2-oxoisovalerate dehydrogenase (acylating; 3-methyl-2-oxopentanoate) (OIVD3), EC 1.2.1.25
   (S)-3-Methyl-2-oxopentanoate + CoA + NAD+ => CO2 + NADH + 2-Methylbutanoyl-CoA  (cytosol)
   Genes: WP_011066260.1 and WP_011066261.1 and WP_011066262.1 and WP_011066263.1

Genes: WP_011066099.1, WP_011066514.1, WP_011066785.1, WP_011066784.1, WP_041544296.1, WP_011066260.1, WP_011066261.1, WP_011066262.1, WP_011066263.1